Glycine, serine, alanine, and threonine metabolism in Citrobacter sp KTE151
Subsystem of AGORA2 Citrobacter sp KTE151, a genome-scale metabolic model of Citrobacter sp KTE151, version 2.01. It holds 18 reactions and 23 genes.

1. aspartate kinase, irreversible (ASPKi)
   L-aspartate + ATP -> 4-Phospho-L-aspartate + ADP  (cytosol)
   Genes: WC7_RS00540 or WC7_RS22170 or WC7_RS00975 or WC7_RS12805

2. aspartate-semialdehyde dehydrogenase (ASAD), EC 1.2.1.11
   L-Aspartate 4-semialdehyde + NADP+ + phosphate <-> 4-Phospho-L-aspartate + H+ + NADPH  (cytosol)
   Genes: WC7_RS03705

3. homoserine dehydrogenase (NADH) (HSDx), EC 1.1.1.3
   L-homoserine + NAD+ <-> L-Aspartate 4-semialdehyde + H+ + NADH  (cytosol)
   Genes: WC7_RS22170 or WC7_RS00975

4. homoserine dehydrogenase (NADPH) (HSDy), EC 1.1.1.3
   L-homoserine + NADP+ <-> L-Aspartate 4-semialdehyde + H+ + NADPH  (cytosol)
   Genes: WC7_RS00975 or WC7_RS22170

5. homoserine kinase (HSK), EC 2.7.1.39
   ATP + L-homoserine -> ADP + H+ + O-phosphonato-L-homoserine(2-)  (cytosol)
   Genes: WC7_RS22165

6. Threonine Synthase (THRS), EC 4.2.3.1
   H2O + O-phosphonato-L-homoserine(2-) -> phosphate + L-threonine  (cytosol)
   Genes: WC7_RS22160

7. Threonine aldolase (THRAi)
   L-threonine -> Acetaldehyde + Glycine  (cytosol)
   Genes: WC7_RS10825

8. glycine-cleavage complex (GCCa), EC 1.4.4.2
   Glycine + H+ + Lipoylprotein -> S-Aminomethyldihydrolipoylprotein + CO2  (cytosol)
   Genes: WC7_RS06825

9. glycine cleavage complex (GCCb), EC 2.1.2.10
   S-Aminomethyldihydrolipoylprotein + 5,6,7,8-Tetrahydrofolate -> Dihydrolipolprotein + 5,10-Methylenetetrahydrofolate + Ammonium  (cytosol)
   Genes: WC7_RS06815 and WC7_RS06820

10. glycine-cleavage complex (GCCc), EC 1.8.1.4
   Dihydrolipolprotein + NAD+ -> H+ + Lipoylprotein + NADH  (cytosol)
   Genes: WC7_RS21610 or (WC7_RS06825 and WC7_RS06820) or (unknown gene and WC7_RS06820 and unknown gene)

11. Glycine Hydroxymethyltransferase, Reversible (GHMT2r), EC 2.1.2.1
   L-serine + 5,6,7,8-Tetrahydrofolate <-> Glycine + H2O + 5,10-Methylenetetrahydrofolate  (cytosol)
   Genes: WC7_RS08695

12. glycine C-acetyltransferase irreversible (GLYATi)
   Acetyl-CoA + Glycine -> L-2-amino-3-oxobutanoic acid + CoA  (cytosol)
   Genes: WC7_RS02830

13. L-threonine dehydrogenase (THRD), EC 1.1.1.103
   NAD+ + L-threonine -> L-2-amino-3-oxobutanoic acid + H+ + NADH  (cytosol)
   Genes: WC7_RS02835

14. L-Threonine Deaminase (THRD_L), EC 4.3.1.19
   L-threonine -> 2-Oxobutanoate + Ammonium  (cytosol)
   Genes: WC7_RS05105 or WC7_RS02005

15. 3-Phospho-D-glycerateNAD+ 2-oxidoreductase (PGCDr), EC 1.1.1.95
   3-Phospho-D-glycerate + NAD+ <-> 3-phosphonatooxypyruvate(3-) + H+ + NADH  (cytosol)
   Genes: WC7_RS06780 or WC7_RS21090

16. Phosphoserine Transaminase (PSERT), EC 2.6.1.52
   3-phosphonatooxypyruvate(3-) + L-glutamate -> 2-Oxoglutarate + O-Phospho-L-serine  (cytosol)
   Genes: WC7_RS17500

17. Phosphoserine Phosphatase (L-Serine) (PSP_L), EC 3.1.3.3
   H2O + O-Phospho-L-serine -> phosphate + L-serine  (cytosol)
   Genes: WC7_RS25045 or WC7_RS22245

18. d_Serine deaminase (SERD_D), EC 4.3.1.18
   D-serine -> Ammonium + Pyruvate  (cytosol)
   Genes: WC7_RS02360

Genes: WC7_RS03705, WC7_RS00540, WC7_RS22170, WC7_RS00975, WC7_RS12805, WC7_RS06825, WC7_RS06815, WC7_RS06820, WC7_RS21610, WC7_RS08695, WC7_RS02830, WC7_RS22165, WC7_RS06780, WC7_RS21090, WC7_RS17500, WC7_RS25045, WC7_RS22245, WC7_RS02360, WC7_RS10825, WC7_RS02835, WC7_RS05105, WC7_RS02005, WC7_RS22160